Heme biosynthesis in Intestinibaculum porci SG0102

Genome GCF_003925875.1 (Erysipelotrichia); 7 of 14 orthologous groups present.

- GlnS, Glutamyl-tRNA synthetase (COG0008; EC 6.1.1.17): SG0102_RS01745 (WP_125118358.1, 479 aa), SG0102_RS04485 (WP_125118852.1, 555 aa)
- HemB, Delta-aminolevulinic acid dehydratase (porphobilinogen synthase) (COG0113; EC 4.2.1.24): SG0102_RS04405 (WP_125118837.1, 324 aa)
- HemC, Porphobilinogen deaminase (COG0181; EC 2.5.1.61): SG0102_RS04395 (WP_125118835.1, 280 aa)
- HemD, Uroporphyrinogen-III synthase (COG1587; EC 4.2.1.75): SG0102_RS04400 (WP_162300182.1, 496 aa)
- HemN, Coproporphyrinogen III oxidase, SAM-dependent (COG0635; EC 1.3.98.3): SG0102_RS05445 (WP_125119027.1, 364 aa)
- FldA, Protoporphyrinogen IX dehydrogenase (menaquionone) (COG0716; EC 1.3.5.3): SG0102_RS06740 (WP_125119236.1, 157 aa), SG0102_RS08745 (WP_125119595.1, 138 aa), SG0102_RS15600 (WP_197715033.1, 338 aa)
- CysG2, Siroheme synthase (precorrin-2 oxidase/ferrochelatase domain) (COG1648; EC 1.3.1.76): SG0102_RS04390 (WP_125118834.1, 208 aa)
Not found in this genome: HemA (COG0373), HemL (COG0001), HemE (COG0407), HemF (COG0408), HemY (COG1232), HemJ (COG1981), HemH (COG0276)
